Glyoxylate and dicarboxylate metabolism in Bipolaris sorokiniana
Subsystem of Bipolaris_sorokiniana_COBRApy_compatible (JorgeAEP/JorgeEspejel_MasterThesis), a genome-scale metabolic model of Bipolaris sorokiniana. It holds 34 reactions and 60 genes.

- 2 Hydrogen peroxide <=> 2 H2O + Oxygen in the system. hydrogen-peroxide:hydrogen-peroxide oxidoreductase (EC 1.11.1.6, 1.11.1.21), encoded by COCSADRAFT_40886 or COCSADRAFT_92915 or COCSADRAFT_24653. Included by getKEGGModelForOrganism (using HMMs)
- ATP + CoA + Acetate <=> Diphosphate + AMP + Acetyl-CoA in the system. acetate:CoA ligase (AMP-forming) (EC 6.2.1.1), encoded by COCSADRAFT_208038 or COCSADRAFT_315683 or COCSADRAFT_98455. Included by getKEGGModelForOrganism (using HMMs)
- 2 Acetyl-CoA <=> CoA + Acetoacetyl-CoA in the system. acetyl-CoA:acetyl-CoA C-acetyltransferase (EC 2.3.1.9, 2.3.1.16), encoded by COCSADRAFT_38201 or COCSADRAFT_32931 or COCSADRAFT_37728 or COCSADRAFT_39866 or COCSADRAFT_133237 or COCSADRAFT_120981. Included by getKEGGModelForOrganism (using HMMs)
- CoA + Citrate <=> H2O + Acetyl-CoA + Oxaloacetate in the system. acetyl-CoA:oxaloacetate C-acetyltransferase (thioester-hydrolysing) (EC 2.3.3.1, 2.3.3.3, 2.3.3.5, 2.3.3.16), encoded by COCSADRAFT_258604 or COCSADRAFT_76504. Included by getKEGGModelForOrganism (using HMMs)
- CoA + (S)-Malate <=> H2O + Acetyl-CoA + Glyoxylate in the system. acetyl-CoA:glyoxylate C-acetyltransferase (thioester-hydrolysing, carboxymethyl-forming); (EC 2.3.3.9), encoded by COCSADRAFT_31909. Included by getKEGGModelForOrganism (using HMMs)
- L-Alanine + Glyoxylate <=> Pyruvate + Glycine in the system. L-alanine:glyoxylate aminotransferase (EC 2.6.1.44, 2.6.1.-), encoded by COCSADRAFT_36816 or COCSADRAFT_195071 or COCSADRAFT_88200 or COCSADRAFT_32860 or COCSADRAFT_296419 or COCSADRAFT_38594. Included by getKEGGModelForOrganism (using HMMs)
- 4-Hydroxy-2-oxoglutarate <=> Pyruvate + Glyoxylate in the system. 4-hydroxy-2-oxoglutarate glyoxylate-lyase (pyruvate-forming) (EC 4.1.3.16, 4.1.3.42), encoded by COCSADRAFT_40160 or COCSADRAFT_335849 or COCSADRAFT_271752 or COCSADRAFT_33387. Included by getKEGGModelForOrganism (using HMMs)
- 2-Oxoglutarate + Glycine <=> L-Glutamate + Glyoxylate in the system. glycine:2-oxoglutarate aminotransferase (EC 2.6.1.4, 2.6.1.44, 2.6.1.-), encoded by COCSADRAFT_36816 or COCSADRAFT_195071 or COCSADRAFT_88200 or COCSADRAFT_32860 or COCSADRAFT_296419 or COCSADRAFT_38594. Included by getKEGGModelForOrganism (using HMMs)
- 2 L-Glutamate + 2 Oxidized ferredoxin <=> 2-Oxoglutarate + L-Glutamine + 2 H+ + 2 Reduced ferredoxin in the system. L-glutamate:ferredoxin oxidoreductase (transaminating) (EC 1.4.7.1), encoded by COCSADRAFT_185254. Included by getKEGGModelForOrganism (using HMMs)
- ATP + Ammonia + L-Glutamate <=> ADP + Orthophosphate + L-Glutamine in the system. L-glutamate:ammonia ligase (ADP-forming) (EC 6.3.1.2), encoded by COCSADRAFT_249815. Included by getKEGGModelForOrganism (using HMMs)
- NADP+ + Glycolate <=> NADPH + Glyoxylate + H+ in the system. glycolate:NADP+ oxidoreductase (EC 1.1.1.79), encoded by COCSADRAFT_39975 or COCSADRAFT_32351 or COCSADRAFT_197463 or COCSADRAFT_114914 or COCSADRAFT_202097 or COCSADRAFT_37995. Included by getKEGGModelForOrganism (using HMMs)
- Oxygen + Glycolate <=> Hydrogen peroxide + Glyoxylate in the system. glycolate:oxygen 2-oxidoreductase (EC 1.1.3.15), encoded by COCSADRAFT_123887 or COCSADRAFT_94036. Included by getKEGGModelForOrganism (using HMMs)
- Isocitrate <=> Succinate + Glyoxylate in the system. isocitrate glyoxylate-lyase (succinate-forming) (EC 4.1.3.1), encoded by COCSADRAFT_32717 or COCSADRAFT_186198. Included by getKEGGModelForOrganism (using HMMs)
- Glyoxylate + L-Serine <=> Glycine + Hydroxypyruvate in the system. L-serine:glyoxylate aminotransferase (EC 2.6.1.45), encoded by COCSADRAFT_38594. Included by getKEGGModelForOrganism (using HMMs)
- H2O + Glycine + 5,10-Methylenetetrahydrofolate <=> L-Serine + Tetrahydrofolate in the system. 5,10-methylenetetrahydrofolate:glycine hydroxymethyltransferase (EC 2.1.2.1), encoded by COCSADRAFT_33708 or COCSADRAFT_35117. Included by getKEGGModelForOrganism (using HMMs)
- H2O + 10-Formyltetrahydrofolate <=> Formate + Tetrahydrofolate in the system. 10-formyltetrahydrofolate amidohydrolase (EC 3.5.1.10), encoded by COCSADRAFT_40099. Included by getKEGGModelForOrganism (using HMMs)
- NAD+ + Formate <=> NADH + CO2 + H+ in the system. formate:NAD+ oxidoreductase (EC 1.17.1.9), encoded by COCSADRAFT_102003. Included by getKEGGModelForOrganism (using HMMs)
- Oxalate <=> CO2 + Formate in the system. oxalate carboxy-lyase (EC 4.1.1.2), encoded by COCSADRAFT_203828. Included by getKEGGModelForOrganism (using HMMs)
- H2O + Formamide <=> Ammonia + Formate in the system. formamide amidohydrolase (EC 3.5.1.49), encoded by COCSADRAFT_83995. Included by getKEGGModelForOrganism (using HMMs)
- H2O + L-Formylkynurenine <=> Formate + L-Kynurenine in the system. N-formyl-L-kynurenine amidohydrolase (EC 3.5.1.9), encoded by COCSADRAFT_279661. Included by getKEGGModelForOrganism (using HMMs)
- NAD+ + Glycine + Tetrahydrofolate <=> NADH + CO2 + Ammonia + H+ + 5,10-Methylenetetrahydrofolate in the system. glycine:NAD+ 2-oxidoreductase (tetrahydrofolate-methylene-adding); (EC 1.4.1.27), encoded by COCSADRAFT_97696 or COCSADRAFT_183377 or COCSADRAFT_197988 or COCSADRAFT_36470. Included by getKEGGModelForOrganism (using HMMs)
- NAD+ + D-Glycerate <=> NADH + H+ + Hydroxypyruvate in the system. D-glycerate:NAD+ 2-oxidoreductase (EC 1.1.1.26, 1.1.1.29, 1.1.1.81), encoded by COCSADRAFT_39975 or COCSADRAFT_32351 or COCSADRAFT_197463. Included by getKEGGModelForOrganism (using HMMs)
- NADP+ + D-Glycerate <=> NADPH + H+ + Hydroxypyruvate in the system. D-glycerate:NADP+ 2-oxidoreductase (EC 1.1.1.79, 1.1.1.81), encoded by COCSADRAFT_39975 or COCSADRAFT_32351 or COCSADRAFT_197463 or COCSADRAFT_114914 or COCSADRAFT_202097 or COCSADRAFT_37995. Included by getKEGGModelForOrganism (using HMMs)
- NAD+ + Glycolate <=> NADH + Glyoxylate + H+ in the system. glycolate:NAD+ oxidoreductase (EC 1.1.1.26, 1.1.1.29), encoded by COCSADRAFT_39975 or COCSADRAFT_32351. Included by getKEGGModelForOrganism (using HMMs)
- NAD+ + (S)-Malate <=> NADH + Oxaloacetate + H+ in the system. (S)-malate:NAD+ oxidoreductase (EC 1.1.1.37, 1.1.1.299), encoded by COCSADRAFT_38228 or COCSADRAFT_34301. Included by getKEGGModelForOrganism (using HMMs)
- Citrate <=> H2O + cis-Aconitate in the system. citrate hydro-lyase (cis-aconitate-forming) (EC 4.2.1.3), encoded by COCSADRAFT_135242. Included by getKEGGModelForOrganism (using HMMs)
- Isocitrate <=> H2O + cis-Aconitate in the system. isocitrate hydro-lyase (cis-aconitate-forming) (EC 4.2.1.3), encoded by COCSADRAFT_135242. Included by getKEGGModelForOrganism (using HMMs)
- H2O + 2-Phosphoglycolate <=> Orthophosphate + Glycolate in the system. 2-phosphoglycolate phosphohydrolase (EC 3.1.3.18), encoded by COCSADRAFT_140237. Included by getKEGGModelForOrganism (using HMMs)
- ATP + D-Glycerate <=> ADP + 3-Phospho-D-glycerate in the system. ATP:(R)-glycerate 3-phosphotransferase (EC 2.7.1.31), encoded by COCSADRAFT_33364. Included by getKEGGModelForOrganism (using HMMs)
- ATP + CoA + Oxalate <=> Diphosphate + AMP + Oxalyl-CoA in the system. oxalate:CoA ligase (AMP-forming) (EC 6.2.1.8), encoded by COCSADRAFT_38577. Included by getKEGGModelForOrganism (using HMMs)
- NAD+ + D-Glycerate <=> NADH + H+ + 2-Hydroxy-3-oxopropanoate in the system. (R)-glycerate:NAD+ oxidoreductase (EC 1.1.1.60), encoded by COCSADRAFT_114914. Included by getKEGGModelForOrganism (using HMMs)
- NADP+ + D-Glycerate <=> NADPH + H+ + 2-Hydroxy-3-oxopropanoate in the system. (R)-glycerate:NADP+ oxidoreductase (EC 1.1.1.60), encoded by COCSADRAFT_114914. Included by getKEGGModelForOrganism (using HMMs)
- ATP + Propanoyl-CoA + HCO3- <=> ADP + Orthophosphate + (S)-Methylmalonyl-CoA in the system. propanoyl-CoA:carbon-dioxide ligase (ADP-forming) (EC 6.4.1.3), encoded by COCSADRAFT_91374 or COCSADRAFT_144039 or COCSADRAFT_38783 or XP_007703726.1 or COCSADRAFT_117666. Included by getKEGGModelForOrganism (using HMMs)
- ATP + D-Glycerate <=> ADP + 2-Phospho-D-glycerate in the system. ATP:(R)-glycerate 2-phosphotransferase (EC 2.7.1.165), encoded by COCSADRAFT_257942. Included by getKEGGModelForOrganism (using HMMs)

Genes: COCSADRAFT_40886, COCSADRAFT_92915, COCSADRAFT_24653, COCSADRAFT_185254, COCSADRAFT_208038, COCSADRAFT_315683, COCSADRAFT_98455, COCSADRAFT_38201, COCSADRAFT_32931, COCSADRAFT_37728, COCSADRAFT_39866, COCSADRAFT_133237, COCSADRAFT_120981, COCSADRAFT_249815, COCSADRAFT_38228, COCSADRAFT_34301, COCSADRAFT_258604, COCSADRAFT_76504, COCSADRAFT_36816, COCSADRAFT_195071, COCSADRAFT_88200, COCSADRAFT_32860, COCSADRAFT_296419, COCSADRAFT_38594, COCSADRAFT_39975, COCSADRAFT_32351, COCSADRAFT_197463, COCSADRAFT_114914, COCSADRAFT_202097, COCSADRAFT_37995, COCSADRAFT_40160, COCSADRAFT_335849, COCSADRAFT_271752, COCSADRAFT_33387, COCSADRAFT_31909, COCSADRAFT_123887, COCSADRAFT_94036, COCSADRAFT_32717, COCSADRAFT_186198, COCSADRAFT_102003, COCSADRAFT_203828, COCSADRAFT_83995, COCSADRAFT_40099, COCSADRAFT_33708, COCSADRAFT_35117, COCSADRAFT_97696, COCSADRAFT_183377, COCSADRAFT_197988, COCSADRAFT_36470, COCSADRAFT_135242, COCSADRAFT_140237, COCSADRAFT_33364, COCSADRAFT_38577, COCSADRAFT_91374, COCSADRAFT_144039, COCSADRAFT_38783, XP_007703726.1, COCSADRAFT_117666, COCSADRAFT_279661, COCSADRAFT_257942